Urate degradation in Phycomyces blakesleeanus NRRL 1555(-)

Class: Purine metabolism. Proteins placed by automatic annotation (unreviewed entries).

Sub-pathway: (S)-allantoin from urate
Step 1 of 3: factor independent urate hydroxylase (EC 1.7.3.3). Genes: PHYBLDRAFT_164466 (A0A163E9V9)
  urate + O2 + H2O = 5-hydroxyisourate + H2O2 [RHEA:21368]
